UDP-alpha-D-glucuronate biosynthesis in Spermophilus dauricus

Class: Nucleotide-sugar biosynthesis. Proteins placed by automatic annotation (unreviewed entries).

Sub-pathway: UDP-alpha-D-glucuronate from UDP-alpha-D-glucose
Step 1 of 1: UDP-glucose 6-dehydrogenase (EC 1.1.1.22). Genes: ENSSDAG00000014368.1 (A0A8C9Q297)
  UDP-alpha-D-glucose + 2 NAD(+) + H2O = UDP-alpha-D-glucuronate + 2 NADH + 3 H(+) [RHEA:23596]
